GDP-alpha-D-mannose biosynthesis in Ploceus nigricollis

Class: Nucleotide-sugar biosynthesis. Proteins placed by automatic annotation (unreviewed entries).

Sub-pathway: alpha-D-mannose 1-phosphate from D-fructose 6-phosphate
Step 1 of 2: mannose-6-phosphate isomerase (EC 5.3.1.8). Genes: Mpi (PLONIG_R01395, A0A7L0Z5Z2)
  D-mannose 6-phosphate = D-fructose 6-phosphate [RHEA:12356]
Step 2 of 2: phosphomannomutase (EC 5.4.2.8). Genes: Pmm2 (PLONIG_R02696, A0A7L0YHD2), Pmm1 (PLONIG_R12448, A0A7L0Z344)
  alpha-D-mannose 1-phosphate = D-mannose 6-phosphate [RHEA:11140]

Not placed at a step:
Other members. Genes: Gmppba (PLONIG_R06159, A0A7L0Z349)
